Protein lipoylation via endogenous pathway in Halococcus salifodinae DSM 8989

Class: Protein modification. Proteins placed by automatic annotation (unreviewed entries).

Sub-pathway: protein N(6)-(lipoyl)lysine from octanoyl-[acyl-carrier-protein]
Step 2 of 2: lipoyl synthase (EC 2.8.1.8). Genes: lipA (C450_15620, M0MW94)
  [[Fe-S] cluster scaffold protein carrying a second [4Fe-4S](2+) cluster] + N(6)-octanoyl-L-lysyl-[protein] + 2 oxidized [2Fe-2S]-[ferredoxin] + 2 S-adenosyl-L-methionine + 4 H(+) = [[Fe-S] cluster scaffold protein] + N(6)-[(R)-dihydrolipoyl]-L-lysyl-[protein] + 4 Fe(3+) + 2 hydrogen sulfide + 2 5'-deoxyadenosine + 2 L-methionine + 2 reduced [2Fe-2S]-[ferredoxin] [RHEA:16585]
